Coenzyme A biosynthesis in Treponema porcinum

Class: Cofactor biosynthesis. Proteins placed by automatic annotation (unreviewed entries).

Sub-pathway: CoA from (R)-pantothenate
Step 1 of 5: pantothenate kinase (EC 2.7.1.33). Genes: coaX (SAMN02745149_00624, A0A1T4JNE6), coaX (SAMN02745149_01400, A0A1T4KZ44)
  (R)-pantothenate + ATP = (R)-4'-phosphopantothenate + ADP + H(+) [RHEA:16373]
Step 4 of 5: pantetheine-phosphate adenylyltransferase (EC 2.7.7.3). Genes: coaD (SAMN02745149_01811, A0A1T4M3D4)
  (R)-4'-phosphopantetheine + ATP + H(+) = 3'-dephospho-CoA + diphosphate [RHEA:19801]
Step 5 of 5: dephospho-CoA kinase (EC 2.7.1.24). Genes: coaE (SAMN02745149_01430, A0A1T4L2U9)
  3'-dephospho-CoA + ATP = ADP + CoA + H(+) [RHEA:18245]
